GMP biosynthesis in Sphingobacterium alimentarium

Class: Purine metabolism. Proteins placed by automatic annotation (unreviewed entries).

Sub-pathway: GMP from XMP (L-Gln route)
Step 1 of 1: GMP synthase (glutamine-hydrolyzing) (EC 6.3.5.2). Genes: guaA (EDC17_100336, A0A4R3W0S9)
  XMP + L-glutamine + ATP + H2O = GMP + L-glutamate + AMP + diphosphate + 2 H(+) [RHEA:11680]
